Pathway: Styrene degradation - Microbacterium horticulturae
KEGG pathway mhot00643
Organism: Microbacterium horticulturae (Prokaryotes > Bacteria > Actinomycetota > Microbacterium)
Projected from a reference pathway through KEGG orthologs, so not all of it need apply to this organism.
Only part of this genome's gene assignments is listed here.
Class: Metabolism > Xenobiotics biodegradation and metabolism

Reactions
Acrylamide => Acrylic acid. Acrylic acid + Ammonia <=> Acrylamide + H2O (R05551, EC 3.5.1.4). Catalysed by amidase: PU630_04090.
3-Vinylcatechol => 2-Hydroxy-6-oxoocta-2,4,7-trienoate. 3-Vinylcatechol + Oxygen <=> 2-Hydroxy-6-oxoocta-2,4,7-trienoate (R05404, EC 1.13.11.2). Catalysed by catechol 2,3-dioxygenase: PU630_14260.
2-Phenylacetamide => Phenylacetic acid. 2-Phenylacetamide + H2O <=> Phenylacetic acid + Ammonia (R02540, EC 3.5.1.4). Catalysed by amidase: PU630_04090.
